Pathway: Aminoacyl-tRNA biosynthesis - Alkalibacter rhizosphaerae
KEGG pathway alka00970
Organism: Alkalibacter rhizosphaerae (Prokaryotes > Bacteria > Clostridia > Alkalibacter)
Genes are placed on KEGG's reference pathway by orthology. The organism may not use every step.
Class: Genetic Information Processing > Translation

Reactions
  L-Tyrosine => L-Tyrosyl-tRNA(Tyr). ATP + L-Tyrosine + tRNA(Tyr) <=> AMP + Diphosphate + L-Tyrosyl-tRNA(Tyr) (R02918, EC 6.1.1.1). Catalysed by tyrosyl-tRNA synthetase: J0B03_06610.
  L-Alanine => L-Alanyl-tRNA. ATP + L-Alanine + tRNA(Ala) <=> AMP + Diphosphate + L-Alanyl-tRNA (R03038, EC 6.1.1.7). Catalysed by alanyl-tRNA synthetase: alaS (J0B03_00825).
  L-Arginine => L-Arginyl-tRNA(Arg). ATP + L-Arginine + tRNA(Arg) <=> AMP + Diphosphate + L-Arginyl-tRNA(Arg) (R03646, EC 6.1.1.19). Catalysed by arginyl-tRNA synthetase: J0B03_10165.
  L-Asparaginyl-tRNA(Asn) => L-Aspartyl-tRNA(Asn). L-Asparaginyl-tRNA(Asn) + L-Glutamate + Orthophosphate + ADP <=> L-Aspartyl-tRNA(Asn) + L-Glutamine + ATP + H2O (R04212, EC 6.3.5.6). Catalysed by aspartyl-tRNA(Asn)/glutamyl-tRNA(Gln) amidotransferase subunit A: gatA (J0B03_09665); aspartyl-tRNA(Asn)/glutamyl-tRNA(Gln) amidotransferase subunit B: gatB (J0B03_09670); aspartyl-tRNA(Asn)/glutamyl-tRNA(Gln) amidotransferase subunit C: gatC (J0B03_09660).
  L-Cysteine => L-Cysteinyl-tRNA(Cys). ATP + L-Cysteine + tRNA(Cys) <=> AMP + Diphosphate + L-Cysteinyl-tRNA(Cys) (R03650, EC 6.1.1.16). Catalysed by cysteinyl-tRNA synthetase: J0B03_10000.
  L-Glutamate => L-Glutamyl-tRNA(Gln). ATP + L-Glutamate + tRNA(Gln) <=> AMP + Diphosphate + L-Glutamyl-tRNA(Gln) (R03651, EC 6.1.1.24). Catalysed by nondiscriminating glutamyl-tRNA synthetase: J0B03_10920.
  L-Glutamine => Glutaminyl-tRNA. ATP + L-Glutamine + tRNA(Gln) <=> AMP + Diphosphate + Glutaminyl-tRNA (R03652, EC 6.1.1.18). Catalysed by glutaminyl-tRNA synthetase: J0B03_00300.
  Glutaminyl-tRNA => L-Glutamyl-tRNA(Gln). Glutaminyl-tRNA + L-Glutamate + Orthophosphate + ADP <=> L-Glutamyl-tRNA(Gln) + L-Glutamine + ATP + H2O (R03905, EC 6.3.5.7). Catalysed by aspartyl-tRNA(Asn)/glutamyl-tRNA(Gln) amidotransferase subunit A: gatA; aspartyl-tRNA(Asn)/glutamyl-tRNA(Gln) amidotransferase subunit B: gatB; aspartyl-tRNA(Asn)/glutamyl-tRNA(Gln) amidotransferase subunit C: gatC.
  Glycine => Glycyl-tRNA(Gly). ATP + Glycine + tRNA(Gly) <=> AMP + Diphosphate + Glycyl-tRNA(Gly) (R03654, EC 6.1.1.14). Catalysed by glycyl-tRNA synthetase: J0B03_11510.
  L-Histidine => L-Histidyl-tRNA(His). ATP + L-Histidine + tRNA(His) <=> AMP + Diphosphate + L-Histidyl-tRNA(His) (R03655, EC 6.1.1.21). Catalysed by histidyl-tRNA synthetase: hisS (J0B03_06605).
  L-Isoleucine => L-Isoleucyl-tRNA(Ile). ATP + L-Isoleucine + tRNA(Ile) <=> AMP + Diphosphate + L-Isoleucyl-tRNA(Ile) (R03656, EC 6.1.1.5). Catalysed by isoleucyl-tRNA synthetase: J0B03_07580.
  L-Lysine => L-Lysyl-tRNA. ATP + L-Lysine + tRNA(Lys) <=> AMP + Diphosphate + L-Lysyl-tRNA (R03658, EC 6.1.1.6). Catalysed by lysyl-tRNA synthetase, class II: lysS (J0B03_06055).
  L-Methionine => L-Methionyl-tRNA. ATP + L-Methionine + tRNA(Met) <=> AMP + Diphosphate + L-Methionyl-tRNA (R03659, EC 6.1.1.10). Catalysed by methionyl-tRNA synthetase: metG (J0B03_06865).
  L-Methionyl-tRNA + 10-Formyltetrahydrofolate <=> Tetrahydrofolate + N-Formylmethionyl-tRNA (R03940, EC 2.1.2.9). Catalysed by methionyl-tRNA formyltransferase: J0B03_01250.
  L-Phenylalanine => L-Phenylalanyl-tRNA(Phe). ATP + L-Phenylalanine + tRNA(Phe) <=> AMP + Diphosphate + L-Phenylalanyl-tRNA(Phe) (R03660, EC 6.1.1.20). Catalysed by phenylalanyl-tRNA synthetase alpha chain: pheS (J0B03_02415); phenylalanyl-tRNA synthetase beta chain: J0B03_02410.
  L-Serine => L-Seryl-tRNA(Ser). ATP + L-Serine + tRNA(Ser) <=> AMP + Diphosphate + L-Seryl-tRNA(Ser) (R03662, EC 6.1.1.11). Catalysed by seryl-tRNA synthetase: serS (J0B03_05995).
  L-Threonine => L-Threonyl-tRNA(Thr). ATP + L-Threonine + tRNA(Thr) <=> AMP + Diphosphate + L-Threonyl-tRNA(Thr) (R03663, EC 6.1.1.3). Catalysed by threonyl-tRNA synthetase: thrS (J0B03_11005).
  L-Tryptophan => L-Tryptophanyl-tRNA(Trp). ATP + L-Tryptophan + tRNA(Trp) <=> AMP + Diphosphate + L-Tryptophanyl-tRNA(Trp) (R03664, EC 6.1.1.2). Catalysed by tryptophanyl-tRNA synthetase: trpS (J0B03_06295).
  L-Valine => L-Valyl-tRNA(Val). ATP + L-Valine + tRNA(Val) <=> AMP + Diphosphate + L-Valyl-tRNA(Val) (R03665, EC 6.1.1.9). Catalysed by valyl-tRNA synthetase: J0B03_11955.
  L-Aspartate => L-Aspartyl-tRNA(Asp). tRNA(Asp) + L-Aspartate + ATP <=> L-Aspartyl-tRNA(Asp) + Diphosphate + AMP (R05577, EC 6.1.1.12). Catalysed by aspartyl-tRNA synthetase: aspS (J0B03_01375).
  L-Glutamate => L-Glutamyl-tRNA(Glu). tRNA(Glu) + L-Glutamate + ATP <=> L-Glutamyl-tRNA(Glu) + Diphosphate + AMP (R05578, EC 6.1.1.24). Catalysed by nondiscriminating glutamyl-tRNA synthetase: J0B03_10920.
  L-Serine => L-Seryl-tRNA(Sec). ATP + L-Serine + tRNA(Sec) <=> AMP + Diphosphate + L-Seryl-tRNA(Sec) (R08218, EC 6.1.1.11). Catalysed by seryl-tRNA synthetase: serS.
  L-Seryl-tRNA(Sec) => L-Selenocysteinyl-tRNA(Sec). L-Seryl-tRNA(Sec) + Selenophosphoric acid <=> L-Selenocysteinyl-tRNA(Sec) + Orthophosphate (R08219, EC 2.9.1.1). Catalysed by L-seryl-tRNA(Ser) seleniumtransferase: selA (J0B03_10795).

Other genes on the map
  J0B03_11705: tRNA-Ala [K14218]
  J0B03_01560: tRNA-Ala [K14218]
  J0B03_02495: tRNA-Ala [K14218]
  J0B03_09015: tRNA-Arg [K14219]
  J0B03_09700: tRNA-Arg [K14219]
  J0B03_08360: tRNA-Arg [K14219]
  J0B03_02000: tRNA-Asn [K14220]
  J0B03_02475: tRNA-Asn [K14220]
  J0B03_02465: tRNA-Asp [K14221]
  J0B03_12030: tRNA-Asp [K14221]
  J0B03_12045: tRNA-Cys [K14222]
  J0B03_09710: tRNA-Gln [K14223]
  J0B03_02470: tRNA-Glu [K14224]
  J0B03_06105: tRNA-Glu [K14224]
  J0B03_03330: tRNA-Gly [K14225]
  J0B03_12040: tRNA-Gly [K14225]
  J0B03_09695: tRNA-Gly [K14225]
  J0B03_00045: tRNA-Gly [K14225]
  J0B03_09705: tRNA-His [K14226]
  J0B03_01555: tRNA-Ile [K14227]
  J0B03_02490: tRNA-Ile [K14227]
  J0B03_06120: tRNA-Leu [K14228]
  J0B03_09720: tRNA-Leu [K14228]
  J0B03_02435: tRNA-Leu [K14228]
  J0B03_11025: tRNA-Leu [K14228]
  J0B03_02450: tRNA-Lys [K14229]
  J0B03_09715: tRNA-Lys [K14229]
  J0B03_02125: tRNA-Ile [K14230]
  J0B03_06110: tRNA-Met [K14230]
  J0B03_06115: tRNA-Met [K14230]
  J0B03_09275: tRNA-Met [K14230]
  J0B03_02130: tRNA-Phe [K14231]
  J0B03_12035: tRNA-Phe [K14231]
  J0B03_02120: tRNA-Pro [K14232]
  J0B03_07305: tRNA-Pro [K14232]
  J0B03_01335: tRNA-Pro [K14232]
  J0B03_05985: tRNA-Ser [K14233]
  J0B03_10345: tRNA-Ser [K14233]
  J0B03_00405: tRNA-Ser [K14233]
  J0B03_05990: tRNA-Ser [K14233]
  J0B03_02460: tRNA-Thr [K14234]
  J0B03_06570: tRNA-Thr [K14234]
  J0B03_00550: tRNA-Trp [K14235]
  J0B03_02455: tRNA-Tyr [K14236]
  J0B03_06575: tRNA-Tyr [K14236]
  J0B03_06705: tRNA-Val [K14237]
  J0B03_06100: tRNA-Val [K14237]
  J0B03_12025: tRNA-Val [K14237]
  J0B03_10800: tRNA-Sec [K14238]
